# RNA degradation - Rheinheimera sp. D18
KEGG pathway rhh03018
Organism: Rheinheimera sp. D18 (Prokaryotes > Bacteria > other Gammaproteobacteria > Rheinheimera)
The steps and any description are KEGG's general ones. This genome's genes are matched to them by orthology.
Class: Genetic Information Processing > Folding, sorting and degradation

The correct processing, quality control and turnover of cellular RNA molecules are critical to many aspects in the expression of genetic information. In eukaryotes, two major pathways of mRNA decay exist and both pathways are initiated by poly(A) shortening of the mRNA. In the 5' to 3' pathway, this is followed by decapping which then permits the 5' to 3' exonucleolytic degradation of transcripts. In the 3' to 5' pathway, the exosome, a large multisubunit complex, plays a key role. The exosome exists in archaeal cells, too. In bacteria, endoribonuclease E, a key enzyme involved in RNA decay and processing, organizes a protein complex called degradosome. RNase E or R interacts with the phosphate-dependent exoribonuclease polynucleotide phosphorylase, DEAD-box helicases, and additional factors in the RNA-degrading complex.

## Genes
- E0Z06_10600: RNA pyrophosphohydrolase [K08311; EC 3.6.1.-]
- E0Z06_08180: ribonuclease E [K08300; EC 3.1.26.12]
- rhlB (E0Z06_00500): ATP-dependent RNA helicase RhlB [K03732; EC 5.6.2.7]
- E0Z06_04235: phosphopyruvate hydratase [K01689; EC 4.2.1.11]
- pnp (E0Z06_03285): polyribonucleotide nucleotidyltransferase [K00962; EC 2.7.7.8]
- E0Z06_11135: DEAD/DEAH box helicase [K11927; EC 5.6.2.7]
- E0Z06_00855: DEAD/DEAH box helicase [K11927; EC 5.6.2.7]
- E0Z06_04005: DEAD/DEAH box helicase [K11927; EC 5.6.2.7]
- E0Z06_12240: ribonuclease R [K12573; EC 3.1.13.1]
- E0Z06_15480: DEAD/DEAH box helicase [K05592; EC 5.6.2.7]
- recQ (E0Z06_02450): DNA helicase RecQ [K03654; EC 5.6.2.4]
- rho (E0Z06_00490): transcription termination factor Rho [K03628]
- E0Z06_07630: 6-phosphofructokinase [K00850; EC 2.7.1.11]
- dnaK (E0Z06_03155): molecular chaperone DnaK [K04043]
- groL (E0Z06_12360): chaperonin GroEL [K04077; EC 5.6.1.7]
- E0Z06_12280: RNA chaperone Hfq [K03666]
- ppk1 (E0Z06_12850): polyphosphate kinase 1 [K00937; EC 2.7.4.1]
- pcnB (E0Z06_03685): polynucleotide adenylyltransferase PcnB [K00970; EC 2.7.7.19]
